L-methionine biosynthesis via salvage pathway in Thermothelomyces thermophilus ATCC 42464

Class: Amino-acid biosynthesis. Proteins placed by automatic annotation (unreviewed entries).

Sub-pathway: S-methyl-5-thio-alpha-D-ribose 1-phosphate from S-methyl-5'-thioadenosine (phosphorylase route)
Step 1 of 1: S-methyl-5'-thioadenosine phosphorylase (EC 2.4.2.28). Genes: MYCTH_2306426 (G2QHE8)
  S-methyl-5'-thioadenosine + phosphate = 5-(methylsulfanyl)-alpha-D-ribose 1-phosphate + adenine [RHEA:11852]

Sub-pathway: L-methionine from S-methyl-5-thio-alpha-D-ribose 1-phosphate
Step 1 of 6: S-methyl-5-thioribose-1-phosphate isomerase (EC 5.3.1.23). Genes: MRI1 (MYCTH_2135256, G2QKJ6)
  5-(methylsulfanyl)-alpha-D-ribose 1-phosphate = 5-(methylsulfanyl)-D-ribulose 1-phosphate [RHEA:19989]
Step 2 of 6: methylthioribulose 1-phosphate dehydratase (EC 4.2.1.109). Genes: MDE1 (MYCTH_2295009, G2Q373)
  5-(methylsulfanyl)-D-ribulose 1-phosphate = 5-methylsulfanyl-2,3-dioxopentyl phosphate + H2O [RHEA:15549]
Step 3 of 6: acireductone synthase (EC 3.1.3.77). Genes: UTR4 (MYCTH_2143695, G2QE69)
  5-methylsulfanyl-2,3-dioxopentyl phosphate + H2O = 1,2-dihydroxy-5-(methylsulfanyl)pent-1-en-3-one + phosphate [RHEA:21700]
Step 5 of 6: acireductone dioxygenase (Fe(2+)-requiring) (EC 1.13.11.54); acireductone dioxygenase (Ni(2+)-requiring) (EC 1.13.11.53). Genes: ADI1 (MYCTH_2304122, G2QE96)
  1,2-dihydroxy-5-(methylsulfanyl)pent-1-en-3-one + O2 = 4-methylsulfanyl-2-oxobutanoate + formate + 2 H(+) [RHEA:24504]
  1,2-dihydroxy-5-(methylsulfanyl)pent-1-en-3-one + O2 = 3-(methylsulfanyl)propanoate + CO + formate + 2 H(+) [RHEA:14161]
